Aliivibrio_sp__A21_bc65__testmultiplegenomes_RAST_fbamodel_SEED_model (TheMEMOLab/SalmonMicrobialGenomeAtlas_SMGA): Valine, leucine and isoleucine biosynthesis
Organism: Aliivibrio sp.
11 reactions and 11 genes.
The model file names no subsystems; reactions are grouped by the subsystem or pathway that their identifiers have in BiGG, VMH, KEGG or MetaCyc, so a group may be only a fragment of its pathway.

reaction | equation | compartment | EC | gene rule | PMID
rxn03435_c0: 2 3 Dihydroxy 3 methylpentanoate NADP plus oxidoreductase isomerizing | NADP + 2,3-Dihydroxy-3-methylvalerate ⇌ NADPH + H+ + (R)-3-Hydroxy-3-methyl-2-oxopentanoate | cytosol_0 | 1.1.1.86 | Aliivibrio_sp._A21_bc65__testmultiplegenomes.RAST.CDS.2298 | -
rxn00904_c0: L-Valine:pyruvate aminotransferase | Pyruvate + L-Valine ⇌ L-Alanine + 3-Methyl-2-oxobutanoate | cytosol_0 | 2.6.1.66 | Aliivibrio_sp._A21_bc65__testmultiplegenomes.RAST.CDS.2236 | -
rxn00902_c0: acetyl CoA 3 methyl 2 oxobutanoate C acetyltransferase thioester hydrolysing carboxymethyl forming | H2O + Acetyl-CoA + 3-Methyl-2-oxobutanoate → CoA + H+ + 2-Isopropylmalate | cytosol_0 | 2.3.3.13, 4.1.3.12 | Aliivibrio_sp._A21_bc65__testmultiplegenomes.RAST.CDS.1903 | -
rxn02789_c0: 2-Isopropylmalate hydro-lyase | 2-Isopropylmalate ⇌ H2O + 2-Isopropylmaleate | cytosol_0 | 4.2.1.33 | Aliivibrio_sp._A21_bc65__testmultiplegenomes.RAST.CDS.1906 or (Aliivibrio_sp._A21_bc65__testmultiplegenomes.RAST.CDS.1906 and Aliivibrio_sp._A21_bc65__testmultiplegenomes.RAST.CDS.1905) or Aliivibrio_sp._A21_bc65__testmultiplegenomes.RAST.CDS.1905 | -
rxn02811_c0: 3-Isopropylmalate hydro-lyase | 3-Isopropylmalate ⇌ H2O + 2-Isopropylmaleate | cytosol_0 | 4.2.1.33 | Aliivibrio_sp._A21_bc65__testmultiplegenomes.RAST.CDS.1906 or (Aliivibrio_sp._A21_bc65__testmultiplegenomes.RAST.CDS.1906 and Aliivibrio_sp._A21_bc65__testmultiplegenomes.RAST.CDS.1905) or Aliivibrio_sp._A21_bc65__testmultiplegenomes.RAST.CDS.1905 | -
rxn03062_c0: 3-Isopropylmalate:NAD+ oxidoreductase | NAD + 3-Isopropylmalate ⇌ NADH + H+ + 2-isopropyl-3-oxosuccinate | cytosol_0 | 1.1.1.85 | Aliivibrio_sp._A21_bc65__testmultiplegenomes.RAST.CDS.1904 | -
rxn01208_c0: 2-Oxo-4-methyl-3-carboxypentanoate decarboxylation | H+ + 2-isopropyl-3-oxosuccinate → CO2 + 4MOP | cytosol_0 | - | unknown gene | -
rxn03437_c0: 2 3 Dihydroxy 3 methylpentanoate hydro lyase | 2,3-Dihydroxy-3-methylvalerate → H2O + 3MOP | cytosol_0 | 4.2.1.9 | Aliivibrio_sp._A21_bc65__testmultiplegenomes.RAST.CDS.2267 | -
rxn00735_c0: 2R 3S 3 methylmalate NAD plus oxidoreductase | NADH + CO2 + 2-Oxobutyrate ⇌ NAD + D-erythro-3-Methylmalate | cytosol_0 | 1.1.1.85 | Aliivibrio_sp._A21_bc65__testmultiplegenomes.RAST.CDS.1904 | -
rxn03068_c0: 2 3 Dihydroxy 3 methylbutanoate NADP plus oxidoreductase isomerizing | NADP + 2,3-Dihydroxy-isovalerate ⇌ NADPH + H+ + 2-Oxo-3-hydroxyisovalerate | cytosol_0 | 1.1.1.86 | Aliivibrio_sp._A21_bc65__testmultiplegenomes.RAST.CDS.2298 | -
rxn08043_c0: pyruvate 2 oxobutanoate acetaldehydetransferase decarboxylating | Pyruvate + H+ + 2-Oxobutyrate → CO2 + 2-Aceto-2-hydroxybutanoate | cytosol_0 | 2.2.1.6 | (Aliivibrio_sp._A21_bc65__testmultiplegenomes.RAST.CDS.2546 or Aliivibrio_sp._A21_bc65__testmultiplegenomes.RAST.CDS.2269) or (Aliivibrio_sp._A21_bc65__testmultiplegenomes.RAST.CDS.2268 or Aliivibrio_sp._A21_bc65__testmultiplegenomes.RAST.CDS.2547) | -

Genes: Aliivibrio_sp._A21_bc65__testmultiplegenomes.RAST.CDS.1903, Aliivibrio_sp._A21_bc65__testmultiplegenomes.RAST.CDS.2298, Aliivibrio_sp._A21_bc65__testmultiplegenomes.RAST.CDS.2236, Aliivibrio_sp._A21_bc65__testmultiplegenomes.RAST.CDS.1906, Aliivibrio_sp._A21_bc65__testmultiplegenomes.RAST.CDS.1905, Aliivibrio_sp._A21_bc65__testmultiplegenomes.RAST.CDS.1904, Aliivibrio_sp._A21_bc65__testmultiplegenomes.RAST.CDS.2267, Aliivibrio_sp._A21_bc65__testmultiplegenomes.RAST.CDS.2546, Aliivibrio_sp._A21_bc65__testmultiplegenomes.RAST.CDS.2269, Aliivibrio_sp._A21_bc65__testmultiplegenomes.RAST.CDS.2268, Aliivibrio_sp._A21_bc65__testmultiplegenomes.RAST.CDS.2547